Fatty acid beta-oxidation in Aureimonas fodinaquatilis

Class: Lipid metabolism. Proteins placed by automatic annotation (unreviewed entries).

Member: long-chain-acyl-CoA dehydrogenase (EC 1.3.8.8); medium-chain acyl-CoA dehydrogenase (EC 1.3.8.7). Genes: FPY71_05065 (A0A5B0E0W4)
  a long-chain 2,3-saturated fatty acyl-CoA + oxidized [electron-transfer flavoprotein] + H(+) = a long-chain (2E)-enoyl-CoA + reduced [electron-transfer flavoprotein] [RHEA:17721]
  a medium-chain 2,3-saturated fatty acyl-CoA + oxidized [electron-transfer flavoprotein] + H(+) = a medium-chain (2E)-enoyl-CoA + reduced [electron-transfer flavoprotein] [RHEA:14477]
Member: 3-hydroxyacyl-CoA dehydrogenase (EC 1.1.1.35). Genes: FPY71_12055 (A0A5B0DYR9), FPY71_05075 (A0A5B0E2V8)
  a (3S)-3-hydroxyacyl-CoA + NAD(+) = a 3-oxoacyl-CoA + NADH + H(+) [RHEA:22432]
